Pathway: Methane metabolism - Corynebacterium anserum
KEGG pathway cans00680
Organism: Corynebacterium anserum (Prokaryotes > Bacteria > Actinomycetota > Corynebacterium)
The steps and any description are KEGG's general ones. This genome's genes are matched to them by orthology.
Class: Metabolism > Energy metabolism

Serine biosynthesis, glycerate-3P => serine (module M00020, complete in this genome)
1. 3-Phospho-D-glycerate => 3-Phosphonooxypyruvate. 3-Phospho-D-glycerate + NAD+ <=> 3-Phosphonooxypyruvate + NADH + H+ (R01513, EC 1.1.1.95). Catalysed by D-3-phosphoglycerate dehydrogenase / 2-oxoglutarate reductase: GP473_05795.
2. 3-Phosphonooxypyruvate => O-Phospho-L-serine. O-Phospho-L-serine + 2-Oxoglutarate <=> 3-Phosphonooxypyruvate + L-Glutamate (R04173, EC 2.6.1.52). Catalysed by phosphoserine aminotransferase: serC (GP473_02010).
3. O-Phospho-L-serine => L-Serine. O-Phospho-L-serine + H2O <=> L-Serine + Orthophosphate (R00582, EC 3.1.3.3). Catalysed by phosphoserine phosphatase: serB (GP473_02325).

Formaldehyde assimilation, ribulose monophosphate pathway (module M00345, partly present)
1. D-Ribulose 5-phosphate + Formaldehyde => D-arabino-Hex-3-ulose 6-phosphate. Reaction R05338. No gene is listed for this step.
2. D-arabino-Hex-3-ulose 6-phosphate => D-Fructose 6-phosphate. Reaction R05339. No gene is listed for this step.
3. D-Fructose 6-phosphate => D-Fructose 1,6-bisphosphate. ATP + D-Fructose 6-phosphate <=> ADP + D-Fructose 1,6-bisphosphate (R00756, EC 2.7.1.11). Catalysed by ATP-dependent phosphofructokinase / diphosphate-dependent phosphofructokinase: GP473_05860.
4. D-Fructose 1,6-bisphosphate <=> D-Glyceraldehyde 3-phosphate. D-Fructose 1,6-bisphosphate <=> Glycerone phosphate + D-Glyceraldehyde 3-phosphate (R01068, EC 4.1.2.13). Catalysed by fructose-bisphosphate aldolase, class II: fbaA (GP473_01025).

Further reactions
Glycine => L-Serine. 5,10-Methylenetetrahydrofolate + Glycine + H2O <=> Tetrahydrofolate + L-Serine (R00945, EC 2.1.2.1). Catalysed by glycine hydroxymethyltransferase: GP473_06480.
2-Phospho-D-glycerate <=> Phosphoenolpyruvate. 2-Phospho-D-glycerate <=> Phosphoenolpyruvate + H2O (R00658, EC 4.2.1.11). Catalysed by enolase 1/2/3: GP473_06605.
Phosphoenolpyruvate => Oxaloacetate. Orthophosphate + Oxaloacetate <=> H2O + Phosphoenolpyruvate + CO2 (R00345, EC 4.1.1.31). Catalysed by phosphoenolpyruvate carboxylase: GP473_04540.
Oxaloacetate => (S)-Malate. (S)-Malate + NAD+ <=> Oxaloacetate + NADH + H+ (R00342, EC 1.1.1.37). Catalysed by malate dehydrogenase: GP473_02630.
Acetate <=> Acetyl phosphate. ATP + Acetate <=> ADP + Acetyl phosphate (R00315, EC 2.7.2.1). Catalysed by acetate kinase: GP473_01235.
Acetyl phosphate <=> Acetyl-CoA. Acetyl-CoA + Orthophosphate <=> CoA + Acetyl phosphate (R00230, EC 2.3.1.8). Catalysed by phosphate acetyltransferase: GP473_01230.
(2R)-3-Sulfolactate => 3-Sulfopyruvate. (2R)-3-Sulfolactate + NAD+ <=> 3-Sulfopyruvate + NADH + H+ (R07136, EC 1.1.1.37). Catalysed by malate dehydrogenase: GP473_02630.
D-Fructose 1,6-bisphosphate => D-Fructose 6-phosphate. D-Fructose 1,6-bisphosphate + H2O <=> D-Fructose 6-phosphate + Orthophosphate (R00762, EC 3.1.3.11). Catalysed by fructose-1,6-bisphosphatase II: glpX (GP473_06430).
L-Serine => 5,10-Methylenetetrahydromethanopterin. L-Serine + 5,6,7,8-Tetrahydromethanopterin <=> 5,10-Methylenetetrahydromethanopterin + Glycine + H2O (R09099, EC 2.1.2.1). Catalysed by glycine hydroxymethyltransferase: GP473_06480.
2-Phospho-D-glycerate <=> 3-Phospho-D-glycerate (R01518, EC 5.4.2.11). Catalysed by 2,3-bisphosphoglycerate-dependent phosphoglycerate mutase: GP473_08295.

Modules complete in this genome
Serine biosynthesis, glycerate-3P => serine (M00020)
